MapMan bin: Protein modification > glycosylation > N-linked glycosylation > complex N-glycan maturation > N-acetylglucosaminyltransferase (GnT-II)
Species: Davidia involucrata
Database: MapMan bin assignment (PLAZA 5.0)
Identifier: 18.1.1.6.6
Parent bin: Protein modification > glycosylation > N-linked glycosylation > complex N-glycan maturation

Genes assigned to this bin (1):
- Dinv26607
